Organism: Dasyornis broadbenti. Proteins placed by automatic annotation (unreviewed entries).

Sub-pathway: FAD from FMN
Step 1 of 1: FAD synthase (EC 2.7.7.2). Genes: Flad1 (DASBRO_R10701, A0A7K6HS78)
  FMN + ATP + H(+) = FAD + diphosphate [RHEA:17237]

Pathway: FAD biosynthesis (cofactor biosynthesis) in Dasyornis broadbenti.
